# Aminoacyl-tRNA biosynthesis - Microlunatus elymi
KEGG pathway mik00970
Organism: Microlunatus elymi (Prokaryotes > Bacteria > Actinomycetota > Microlunatus)
The steps and any description are KEGG's general ones. This genome's genes are matched to them by orthology.
Only part of this genome's gene assignments is listed here.
Class: Genetic Information Processing > Translation

Reactions
  L-Alanine => L-Alanyl-tRNA. ATP + L-Alanine + tRNA(Ala) <=> AMP + Diphosphate + L-Alanyl-tRNA (R03038, EC 6.1.1.7). Catalysed by alanyl-tRNA synthetase: alaS (FOE78_13170).
  L-Arginine => L-Arginyl-tRNA(Arg). ATP + L-Arginine + tRNA(Arg) <=> AMP + Diphosphate + L-Arginyl-tRNA(Arg) (R03646, EC 6.1.1.19). Catalysed by arginyl-tRNA synthetase: argS (FOE78_00360).
  L-Aspartate => L-Aspartyl-tRNA(Asn). ATP + L-Aspartate + tRNA(Asn) <=> AMP + Diphosphate + L-Aspartyl-tRNA(Asn) (R03647, EC 6.1.1.23). Catalysed by nondiscriminating aspartyl-tRNA synthetase: aspS (FOE78_03315).
  L-Asparaginyl-tRNA(Asn) => L-Aspartyl-tRNA(Asn). L-Asparaginyl-tRNA(Asn) + L-Glutamate + Orthophosphate + ADP <=> L-Aspartyl-tRNA(Asn) + L-Glutamine + ATP + H2O (R04212, EC 6.3.5.6). Catalysed by aspartyl-tRNA(Asn)/glutamyl-tRNA(Gln) amidotransferase subunit A: FOE78_12695, gatA (FOE78_14580); aspartyl-tRNA(Asn)/glutamyl-tRNA(Gln) amidotransferase subunit B: gatB (FOE78_14575); aspartyl-tRNA(Asn)/glutamyl-tRNA(Gln) amidotransferase subunit C: gatC (FOE78_14585).
  Glutaminyl-tRNA => L-Glutamyl-tRNA(Gln). Glutaminyl-tRNA + L-Glutamate + Orthophosphate + ADP <=> L-Glutamyl-tRNA(Gln) + L-Glutamine + ATP + H2O (R03905, EC 6.3.5.7). Catalysed by aspartyl-tRNA(Asn)/glutamyl-tRNA(Gln) amidotransferase subunit A: FOE78_12695, gatA; aspartyl-tRNA(Asn)/glutamyl-tRNA(Gln) amidotransferase subunit B: gatB; aspartyl-tRNA(Asn)/glutamyl-tRNA(Gln) amidotransferase subunit C: gatC.
  Glycine => Glycyl-tRNA(Gly). ATP + Glycine + tRNA(Gly) <=> AMP + Diphosphate + Glycyl-tRNA(Gly) (R03654, EC 6.1.1.14). Catalysed by glycyl-tRNA synthetase: FOE78_10015.
  L-Isoleucine => L-Isoleucyl-tRNA(Ile). ATP + L-Isoleucine + tRNA(Ile) <=> AMP + Diphosphate + L-Isoleucyl-tRNA(Ile) (R03656, EC 6.1.1.5). Catalysed by isoleucyl-tRNA synthetase: FOE78_20845.
  L-Lysine => L-Lysyl-tRNA. ATP + L-Lysine + tRNA(Lys) <=> AMP + Diphosphate + L-Lysyl-tRNA (R03658, EC 6.1.1.6). Catalysed by lysyl-tRNA synthetase, class II: lysS (FOE78_00910), lysX (FOE78_07270).
  L-Serine => L-Seryl-tRNA(Ser). ATP + L-Serine + tRNA(Ser) <=> AMP + Diphosphate + L-Seryl-tRNA(Ser) (R03662, EC 6.1.1.11). Catalysed by seryl-tRNA synthetase: serS (FOE78_02620).
  L-Tryptophan => L-Tryptophanyl-tRNA(Trp). ATP + L-Tryptophan + tRNA(Trp) <=> AMP + Diphosphate + L-Tryptophanyl-tRNA(Trp) (R03664, EC 6.1.1.2). Catalysed by tryptophanyl-tRNA synthetase: trpS (FOE78_06730), trpS (FOE78_17095).
  L-Valine => L-Valyl-tRNA(Val). ATP + L-Valine + tRNA(Val) <=> AMP + Diphosphate + L-Valyl-tRNA(Val) (R03665, EC 6.1.1.9). Catalysed by valyl-tRNA synthetase: valS (FOE78_08390).
  L-Aspartate => L-Aspartyl-tRNA(Asp). tRNA(Asp) + L-Aspartate + ATP <=> L-Aspartyl-tRNA(Asp) + Diphosphate + AMP (R05577, EC 6.1.1.12, 6.1.1.23). Catalysed by aspartyl-tRNA synthetase: aspS (FOE78_13085); nondiscriminating aspartyl-tRNA synthetase: aspS.
  L-Serine => L-Seryl-tRNA(Sec). ATP + L-Serine + tRNA(Sec) <=> AMP + Diphosphate + L-Seryl-tRNA(Sec) (R08218, EC 6.1.1.11). Catalysed by seryl-tRNA synthetase: serS.
  L-Seryl-tRNA(Sec) => L-Selenocysteinyl-tRNA(Sec). L-Seryl-tRNA(Sec) + Selenophosphoric acid <=> L-Selenocysteinyl-tRNA(Sec) + Orthophosphate (R08219, EC 2.9.1.1). Catalysed by L-seryl-tRNA(Ser) seleniumtransferase: FOE78_09145.

Other genes on the map
  FOE78_23020: tRNA-Asp [K14221]
  FOE78_01550: tRNA-Ile [K14227]
  FOE78_05730: tRNA-Trp [K14235]
  FOE78_04455: tRNA-Tyr [K14236]
